Organism: Oliverpabstia intestinalis. Proteins placed by automatic annotation (unreviewed entries).

Sub-pathway: isopentenyl diphosphate from 1-deoxy-D-xylulose 5-phosphate
Step 1 of 6: 1-deoxy-D-xylulose-5-phosphate reductoisomerase (EC 1.1.1.267). Genes: dxr (FYJ57_09435, A0A7X2TMF8)
  2-C-methyl-D-erythritol 4-phosphate + NADP(+) = 1-deoxy-D-xylulose 5-phosphate + NADPH + H(+) [RHEA:13717]
Step 2 of 6: 2-C-methyl-D-erythritol 4-phosphate cytidylyltransferase (EC 2.7.7.60). Genes: ispD (FYJ57_08655, A0A7X2P3G4)
  2-C-methyl-D-erythritol 4-phosphate + CTP + H(+) = 4-CDP-2-C-methyl-D-erythritol + diphosphate [RHEA:13429]
Step 3 of 6: 4-(cytidine 5'-diphospho)-2-C-methyl-D-erythritol kinase (EC 2.7.1.148). Genes: ispE (FYJ57_11810, A0A7X2P4J1)
  4-CDP-2-C-methyl-D-erythritol + ATP = 4-CDP-2-C-methyl-D-erythritol 2-phosphate + ADP + H(+) [RHEA:18437]
Step 4 of 6: 2-C-methyl-D-erythritol 2,4-cyclodiphosphate synthase (EC 4.6.1.12). Genes: ispF (FYJ57_04555, A0A7X2P2P4)
  4-CDP-2-C-methyl-D-erythritol 2-phosphate = 2-C-methyl-D-erythritol 2,4-cyclic diphosphate + CMP [RHEA:23864]
Step 5 of 6: (E)-4-hydroxy-3-methylbut-2-enyl-diphosphate synthase (flavodoxin) (EC 1.17.7.3). Genes: ispG (FYJ57_02245, A0A7X2P1D7)
  (2E)-4-hydroxy-3-methylbut-2-enyl diphosphate + oxidized [flavodoxin] + H2O + 2 H(+) = 2-C-methyl-D-erythritol 2,4-cyclic diphosphate + reduced [flavodoxin] [RHEA:43604]
Step 6 of 6: 4-hydroxy-3-methylbut-2-enyl diphosphate reductase (EC 1.17.7.4). Genes: ispH (FYJ57_07945, A0A7X2TKQ2)
  dimethylallyl diphosphate + 2 oxidized [2Fe-2S]-[ferredoxin] + H2O = (2E)-4-hydroxy-3-methylbut-2-enyl diphosphate + 2 reduced [2Fe-2S]-[ferredoxin] + 2 H(+) [RHEA:24825]
  isopentenyl diphosphate + 2 oxidized [2Fe-2S]-[ferredoxin] + H2O = (2E)-4-hydroxy-3-methylbut-2-enyl diphosphate + 2 reduced [2Fe-2S]-[ferredoxin] + 2 H(+) [RHEA:24488]

Pathway: isopentenyl diphosphate biosynthesis via DXP pathway (isoprenoid biosynthesis) in Oliverpabstia intestinalis.
